Protein biosynthesis > translation initiation > Pre-Initiation Complex (PIC) module > eIF3 mRNA-to-PIC binding complex > component eIF3g
Cardamine hirsuta, MapMan bin assignment (PLAZA 5.0)

Identifier: 17.4.1.3.7
Parent bin: Protein biosynthesis > translation initiation > Pre-Initiation Complex (PIC) module > eIF3 mRNA-to-PIC binding complex

Genes assigned to this bin (3):
- CARHR085940
- CARHR207200
- CARHR041210
